A KEGG organism pathway
Organism: Camponotus floridanus (Florida carpenter ant) (Eukaryotes > Animals > Insects > Hymenoptera)
Genes are placed on KEGG's reference pathway by orthology. The organism may not use every step.

[Interactions and regulation (reference wiring, genes placed by orthology)]
* Rab5/112639161 [RAB5B] binds Pi3K59F.
* The complex of Dhc64C/sw/Dlic + Rab7 binds the complex of 105247884 [TUBA] group (105247884 [TUBA], 105248842 [TUBA], 105249608 [TUBA], 105250024 [TUBA], 105251691 [TUBA], 105252173 [TUBA]) + 105248886 [TUBB] group (105248886 [TUBB], 105248890 [TUBB], 105255059 [TUBB], 105255521 [TUBB], 109609725 [TUBB]).
* 105247884 [TUBA] group binds 105248886 [TUBB] group.

[Genes]
* Syx7 (105250282): syntaxin-12 [K08488]
* 105247798: actin, clone 403 [K05692]
* Arp1 (105251923): actin-5C [K05692]
* 105258140: actin-5, muscle-specific [K05692]
* 105258141: actin-5, muscle-specific [K05692]
* 105258142: actin, muscle [K05692]
* shi (105250093): dynamin isoform X6 [K01528; EC 3.6.5.5]
* Syx18 (105250657): syntaxin-18 [K08492]
* Sec22 (105251565): vesicle-trafficking protein SEC22b-B [K08517]
* Pi3K92E (105253109): phosphatidylinositol 4,5-bisphosphate 3-kinase catalytic subunit delta isoform [K00922; EC 2.7.1.153]
* Pi3K21B (105255336): uncharacterized protein LOC105255336 isoform X1 [K02649]
* Gapvd1 (105256120): GTPase-activating protein and VPS9 domain-containing protein 1 isoform X1 [K27566]
* Rabex-5 (105248990): rab5 GDP/GTP exchange factor isoform X1 [K20131]
* Rab5 (105258192): ras-related protein Rab-5C [K07888, K07889]
* 112639161: uncharacterized protein LOC112639161 [K07888]
* Pi3K59F (105258094): phosphatidylinositol 3-kinase catalytic subunit type 3 [K00914; EC 2.7.1.137]
* Hrs (105256872): hepatocyte growth factor-regulated tyrosine kinase substrate [K12182]
* 105248952: V-type proton ATPase catalytic subunit A [K02145; EC 7.1.2.2]
* Vha55 (105254536): V-type proton ATPase subunit B [K02147]
* Vha44 (105258946): V-type proton ATPase subunit C [K02148]
* 105251550: V-type proton ATPase subunit D [K02149]
* Vha36-1 (105255833): V-type proton ATPase subunit D [K02149]
* Vha26 (105255988): V-type proton ATPase subunit E [K02150]
* Vha14-1 (105254935): V-type proton ATPase subunit F [K02151]
* Vha13 (105248865): V-type proton ATPase subunit G [K02152]
* 105250472: V-type proton ATPase subunit e 2-like [K02153]
* Vha100-2 (105253863): V-type proton ATPase 116 kDa subunit a [K02154]
* Vha100-1 (105254546): V-type proton ATPase 116 kDa subunit a isoform X2 [K02154]
* VhaAC39-1 (105248168): V-type proton ATPase subunit d [K02146]
* VhaSFD (105257265): V-type proton ATPase subunit H isoform X1 [K02144]
* Vha16 (105253418): V-type proton ATPase 16 kDa proteolipid subunit [K02155]
* VhaPPA1-1 (105251496): V-type proton ATPase 21 kDa proteolipid subunit [K03661]
* 105248469: uncharacterized protein LOC105248469 [K03662]
* Mon1 (105259321): vacuolar fusion protein MON1 homolog A [K20195]
* Ccz1 (105249994): vacuolar fusion protein CCZ1 homolog [K27045]
* Rab7 (105258904): ras-related protein rab7 [K07897; EC 3.6.5.2]
* 105257695: oxysterol-binding protein-related protein 2 [K20174]
* Dhc64C (105249210): dynein heavy chain, cytoplasmic isoform X1 [K10413]
* sw (105258511): cytoplasmic dynein 1 intermediate chain isoform X1 [K10415]
* Dlic (105259085): cytoplasmic dynein 1 light intermediate chain 2 isoform X1 [K10416]
* 105257270: cytoplasmic dynein 2 light intermediate chain 1 [K10417]
* 105259196: dynein light chain 2, cytoplasmic [K10418]
* robl (105257581): dynein light chain roadblock-type 2 [K10419]
* Dlc90F (105254409): dynein light chain Tctex-type [K10420]
* DCTN1-p150 (105247873): dynactin subunit 1 isoform X1 [K04648]
* DCTN2-p50 (105253927): dynactin subunit 2 [K10424]
* 105249117: dynactin subunit 3 [K10425]
* DCTN4-p62 (105257639): dynactin subunit 4 isoform X1 [K10426]
* 105248064: dynactin subunit 5 [K10427]
* 105253953: dynactin subunit 5 [K10427]
* DCTN6-p27 (105257977): dynactin subunit 6 [K10428]
* Arp1 (105249064): actin-related protein 1 [K16575]
* Arp10 (105250861): actin-related protein 10 [K16576]
* 105247884: tubulin alpha chain [K07374]
* 105248842: tubulin alpha-1 chain isoform X2 [K07374]
* 105249608: tubulin alpha chain [K07374]
* 105250024: tubulin alpha-1 chain [K07374]
* 105251691: tubulin alpha-2 chain [K07374]
* 105252173: tubulin alpha-1 chain [K07374]
* 105248886: tubulin beta chain [K07375]
* 105248890: tubulin beta chain [K07375]
* 105255059: tubulin beta-1 chain [K07375]
* 105255521: tubulin beta chain [K07375]
* 109609725: tubulin beta chain-like [K07375]
* Vps39 (105255899): vam6/Vps39-like protein [K20183]
* Vps11 (105250267): vacuolar protein sorting-associated protein 11 homolog isoform X2 [K20179]
* lt (105250669): vacuolar protein sorting-associated protein 41 homolog [K20184]
* Vps16A (105248322): vacuolar protein sorting-associated protein 16 homolog [K20180]
* dor (105255664): vacuolar protein sorting-associated protein 18 homolog isoform X1 [K20181]
* car (105254288): vacuolar protein sorting-associated protein 33A [K20182]
* 105255249: lysosome-associated membrane glycoprotein 1 [K06528]
* fab1 (105249010): 1-phosphatidylinositol 3-phosphate 5-kinase isoform X1 [K00921; EC 2.7.1.150]
* 105252892: uncharacterized protein LOC105252892 isoform X1 [K10089]
* Nos (105250272): nitric oxide synthase, salivary gland [K13240; EC 1.14.13.39]
* 105254173: cathepsin L1 [K01365; EC 3.4.22.15]
* 105254176: cathepsin L1 [K01365; EC 3.4.22.15]
* 105247753: lysosomal aspartic protease-like [K01379; EC 3.4.23.5]
* 105247754: lysosomal aspartic protease-like [K01379; EC 3.4.23.5]
* 105247755: lysosomal aspartic protease-like isoform X1 [K01379; EC 3.4.23.5]
* 105247767: lysosomal aspartic protease [K01379; EC 3.4.23.5]
* 105248148: aspartic proteinase A3-like [K01379; EC 3.4.23.5]
* 105248149: lysosomal aspartic protease-like isoform X1 [K01379; EC 3.4.23.5]
* 105248337: lysosomal aspartic protease [K01379; EC 3.4.23.5]
* 105248997: lysosomal aspartic protease isoform X1 [K01379; EC 3.4.23.5]
* 105250119: lysosomal aspartic protease isoform X1 [K01379; EC 3.4.23.5]
* 105251298: lysosomal aspartic protease isoform X1 [K01379; EC 3.4.23.5]
* 105252159: lysosomal aspartic protease-like [K01379; EC 3.4.23.5]
* 105252160: lysosomal aspartic protease-like [K01379; EC 3.4.23.5]
* 105252875: lysosomal aspartic protease [K01379; EC 3.4.23.5]
* 105254123: lysosomal aspartic protease-like [K01379; EC 3.4.23.5]
* 105254125: lysosomal aspartic protease-like isoform X1 [K01379; EC 3.4.23.5]
* 105254126: lysosomal aspartic protease-like [K01379; EC 3.4.23.5]
* 105255112: lysosomal aspartic protease-like [K01379; EC 3.4.23.5]
* 105255113: lysosomal aspartic protease [K01379; EC 3.4.23.5]
* 105255172: aspartic proteinase A3-like [K01379; EC 3.4.23.5]
* 105255173: lysosomal aspartic protease [K01379; EC 3.4.23.5]
* 105255320: lysosomal aspartic protease-like [K01379; EC 3.4.23.5]
* 105255526: lysosomal aspartic protease-like [K01379; EC 3.4.23.5]
* 105255527: lysosomal aspartic protease-like [K01379; EC 3.4.23.5]
* 105256040: lysosomal aspartic protease [K01379; EC 3.4.23.5]
* 105256303: lysosomal aspartic protease [K01379; EC 3.4.23.5]
* 105256508: lysosomal aspartic protease isoform X1 [K01379; EC 3.4.23.5]
* 105257479: lysosomal aspartic protease [K01379; EC 3.4.23.5]
* 105257594: lysosomal aspartic protease [K01379; EC 3.4.23.5]
* 105257595: lysosomal aspartic protease [K01379; EC 3.4.23.5]
* 105257692: pepsin A-5 [K01379; EC 3.4.23.5]
* 105257694: lysosomal aspartic protease [K01379; EC 3.4.23.5]
* 105257830: lysosomal aspartic protease [K01379; EC 3.4.23.5]
* 105257919: aspartic proteinase A3 [K01379; EC 3.4.23.5]
* 105258344: lysosomal aspartic protease isoform X2 [K01379; EC 3.4.23.5]
* 105258491: lysosomal aspartic protease-like [K01379; EC 3.4.23.5]
* 105258678: lysosomal aspartic protease isoform X1 [K01379; EC 3.4.23.5]
* 105259409: lysosomal aspartic protease [K01379; EC 3.4.23.5]
* 112637054: lysosomal aspartic protease-like isoform X1 [K01379; EC 3.4.23.5]
* 112637320: lysosomal aspartic protease-like [K01379; EC 3.4.23.5]
* 112637482: lysosomal aspartic protease-like isoform X1 [K01379; EC 3.4.23.5]
* 112637490: lysosomal aspartic protease-like isoform X1 [K01379; EC 3.4.23.5]
* 112637953: lysosomal aspartic protease-like isoform X1 [K01379; EC 3.4.23.5]
* 112637954: lysosomal aspartic protease-like [K01379; EC 3.4.23.5]
* 112637955: lysosomal aspartic protease-like [K01379; EC 3.4.23.5]
* 112637956: lysosomal aspartic protease-like isoform X1 [K01379; EC 3.4.23.5]
* 112637957: lysosomal aspartic protease-like [K01379; EC 3.4.23.5]
* 112637958: lysosomal aspartic protease-like [K01379; EC 3.4.23.5]
* 112637959: lysosomal aspartic protease-like [K01379; EC 3.4.23.5]
* 112638135: lysosomal aspartic protease-like [K01379; EC 3.4.23.5]
* 112638136: lysosomal aspartic protease-like isoform X1 [K01379; EC 3.4.23.5]
* 112638138: lysosomal aspartic protease-like [K01379; EC 3.4.23.5]
* 112638139: lysosomal aspartic protease-like isoform X1 [K01379; EC 3.4.23.5]
* 112638151: lysosomal aspartic protease-like [K01379; EC 3.4.23.5]
* 112638152: renin-like [K01379; EC 3.4.23.5]
* 112638154: lysosomal aspartic protease-like [K01379; EC 3.4.23.5]
* 112638155: lysosomal aspartic protease-like isoform X1 [K01379; EC 3.4.23.5]
* 112638156: lysosomal aspartic protease-like [K01379; EC 3.4.23.5]
* 112638157: lysosomal aspartic protease-like [K01379; EC 3.4.23.5]
* 112638633: lysosomal aspartic protease-like [K01379; EC 3.4.23.5]
* 112638662: lysosomal aspartic protease-like [K01379; EC 3.4.23.5]
* 112638666: lysosomal aspartic protease-like [K01379; EC 3.4.23.5]
* 112639245: lysosomal aspartic protease-like [K01379; EC 3.4.23.5]
* 112639466: cathepsin D-like [K01379; EC 3.4.23.5]
* 112639467: lysosomal aspartic protease-like [K01379; EC 3.4.23.5]
* 112639473: lysosomal aspartic protease-like [K01379; EC 3.4.23.5]
* 112639474: lysosomal aspartic protease-like isoform X1 [K01379; EC 3.4.23.5]
* 112639479: lysosomal aspartic protease-like [K01379; EC 3.4.23.5]
* CtsL4 (105252674): cathepsin L1 isoform X1 [K01371; EC 3.4.22.38]
* Sec61alpha (105252208): protein transport protein Sec61 subunit alpha [K10956]
* Sec61beta (105258350): protein transport protein Sec61 subunit beta [K09481]
* 109610343: protein transport protein Sec61 subunit gamma [K07342]
* Calr (105258705): calreticulin [K08057]
* 105251390: calnexin-like [K08054]
* mys (105249107): integrin beta-PS isoform X2 [K05719]
* 105258980: integrin beta-PS [K05719]
* 105250842: cartilage oligomeric matrix protein [K04659]
* 105249335: scavenger receptor class B member 1 [K13885]
* emp (105249336): scavenger receptor class B member 1 [K13885]
* 105251974: sensory neuron membrane protein 1 [K13885]
* dsb (105252061): scavenger receptor class B member 1 [K13885]
* 105254118: scavenger receptor class B member 1 isoform X1 [K13885]
* 105256732: scavenger receptor class B member 1 [K13885]
* 105257933: protein croquemort [K13885]
* 105258910: protein croquemort isoform X1 [K13885]
* 105248093: ras-like GTP-binding protein RhoL [K04392]
* Rac1 (105250220): ras-related protein Rac1 [K04392]
* Mtl (105256136): ras-related C3 botulinum toxin substrate 1 isoform X1 [K04392]
* Rubicon (105254380): run domain Beclin-1-interacting and cysteine-rich domain-containing protein isoform X1 [K19330]
* Atg6 (105252075): beclin-1-like protein isoform X1 [K08334]
* Uvrag (105251267): UV radiation resistance associated protein isoform X1 [K21249]
* Vps15 (105258125): phosphoinositide 3-kinase regulatory subunit 4 isoform X1 [K08333; EC 2.7.11.1]
* Atg8a (105256213): gamma-aminobutyric acid receptor-associated protein [K08341]
* 105250868: microtubule-associated proteins 1A/1B light chain 3A-like [K10435]
* Atg4a (105248882): cysteine protease ATG4B isoform X1 [K08342; EC 3.4.22.-]
* Atg4b (105254230): cysteine protease ATG4D isoform X1 [K08342; EC 3.4.22.-]
* Atg5 (105251575): autophagy protein 5 [K08339]
* Atg12 (105256198): autophagy protein 12-like [K08336]
* Atg16 (105256678): autophagy-related protein 16-1 isoform X1 [K17890]
* Atg7 (105256347): ubiquitin-like modifier-activating enzyme atg7 [K08337]
* Atg3 (105252816): ubiquitin-like-conjugating enzyme ATG3 [K08343]
* Rab27 (105259177): ras-related protein Rab-27A [K07885]
* nSyb (105256214): vesicle-associated membrane protein 2 isoform X1 [K13504]
* Syb (105256216): synaptobrevin-1 [K13504]
* Vamp7 (105258541): vesicle-associated membrane protein 7 [K08515]
* 105249528: lysozyme [K13915; EC 3.2.1.17]
* 105254967: lysozyme [K13915; EC 3.2.1.17]
* 105249794: CD63 antigen [K06497]
* 105249795: CD63 antigen [K06497]
* 105249796: CD63 antigen [K06497]
* 105258420: CD63 antigen [K06497]
* 105258424: 23 kDa integral membrane protein [K06497]
* 105247943: aminopeptidase N [K11140; EC 3.4.11.2]
* 105247951: aminopeptidase N-like [K11140; EC 3.4.11.2]
* 105248668: aminopeptidase N-like [K11140; EC 3.4.11.2]
* 105248669: thyrotropin-releasing hormone-degrading ectoenzyme-like [K11140; EC 3.4.11.2]
* 105249997: aminopeptidase N [K11140; EC 3.4.11.2]
* 105250008: aminopeptidase N [K11140; EC 3.4.11.2]
* 105250210: thyrotropin-releasing hormone-degrading ectoenzyme-like [K11140; EC 3.4.11.2]
* 105250557: thyrotropin-releasing hormone-degrading ectoenzyme [K11140; EC 3.4.11.2]
* 105250781: aminopeptidase N-like [K11140; EC 3.4.11.2]
* 105251116: aminopeptidase N-like [K11140; EC 3.4.11.2]
* 105252101: aminopeptidase N [K11140; EC 3.4.11.2]
* 105252133: aminopeptidase N isoform X1 [K11140; EC 3.4.11.2]
* 105252491: aminopeptidase N-like [K11140; EC 3.4.11.2]
* 105252492: aminopeptidase N [K11140; EC 3.4.11.2]
* 105252686: aminopeptidase N [K11140; EC 3.4.11.2]
* 105253098: aminopeptidase N-like [K11140; EC 3.4.11.2]
* 105253146: aminopeptidase N-like [K11140; EC 3.4.11.2]
* superdeath (105253865): aminopeptidase N [K11140; EC 3.4.11.2]
* 105253875: LOW QUALITY PROTEIN: aminopeptidase N [K11140; EC 3.4.11.2]
* 105253880: puromycin-sensitive aminopeptidase-like protein [K11140; EC 3.4.11.2]
* 105255045: thyrotropin-releasing hormone-degrading ectoenzyme-like [K11140; EC 3.4.11.2]
* 105255965: thyrotropin-releasing hormone-degrading ectoenzyme isoform X1 [K11140; EC 3.4.11.2]
* 105256819: thyrotropin-releasing hormone-degrading ectoenzyme [K11140; EC 3.4.11.2]
* 105256909: LOW QUALITY PROTEIN: puromycin-sensitive aminopeptidase-like protein [K11140; EC 3.4.11.2]
* 105257021: aminopeptidase N-like isoform X1 [K11140; EC 3.4.11.2]
* 105257171: thyrotropin-releasing hormone-degrading ectoenzyme-like [K11140; EC 3.4.11.2]
* 105257342: aminopeptidase N-like [K11140; EC 3.4.11.2]
* 105257344: aminopeptidase N-like [K11140; EC 3.4.11.2]
* 105257351: aminopeptidase N-like [K11140; EC 3.4.11.2]
* 105257530: aminopeptidase N [K11140; EC 3.4.11.2]
* 105258251: aminopeptidase Ey-like [K11140; EC 3.4.11.2]
* 109609793: aminopeptidase N-like isoform X1 [K11140; EC 3.4.11.2]
* 109610168: aminopeptidase N-like [K11140; EC 3.4.11.2]
* 109610169: puromycin-sensitive aminopeptidase-like protein [K11140; EC 3.4.11.2]
* 109610404: aminopeptidase N-like [K11140; EC 3.4.11.2]
* 112637106: aminopeptidase N-like isoform X1 [K11140; EC 3.4.11.2]
* 112637123: aminopeptidase N-like [K11140; EC 3.4.11.2]
* 112637351: glutamyl aminopeptidase-like [K11140; EC 3.4.11.2]
* 112637488: aminopeptidase N-like [K11140; EC 3.4.11.2]
* 112637599: aminopeptidase N-like isoform X1 [K11140; EC 3.4.11.2]
* 112637600: aminopeptidase N-like [K11140; EC 3.4.11.2]
* 112637905: aminopeptidase N-like [K11140; EC 3.4.11.2]
* 112637906: aminopeptidase N-like [K11140; EC 3.4.11.2]
* 112638047: aminopeptidase N-like [K11140; EC 3.4.11.2]
* 112638048: aminopeptidase N-like [K11140; EC 3.4.11.2]
* 112638054: aminopeptidase N-like [K11140; EC 3.4.11.2]
* 112638056: aminopeptidase N-like [K11140; EC 3.4.11.2]
* 112638410: aminopeptidase N-like [K11140; EC 3.4.11.2]
* 112638431: aminopeptidase N-like [K11140; EC 3.4.11.2]
* 112638433: aminopeptidase N-like [K11140; EC 3.4.11.2]
* 112638754: aminopeptidase N-like [K11140; EC 3.4.11.2]
* 112638833: aminopeptidase N-like isoform X1 [K11140; EC 3.4.11.2]
* 112638976: aminopeptidase N-like [K11140; EC 3.4.11.2]
* 112638977: aminopeptidase N-like [K11140; EC 3.4.11.2]
* 112639081: aminopeptidase N-like [K11140; EC 3.4.11.2]
* 112639200: aminopeptidase N-like isoform X1 [K11140; EC 3.4.11.2]
* 112639284: aminopeptidase N-like [K11140; EC 3.4.11.2]
* 112639292: aminopeptidase N-like [K11140; EC 3.4.11.2]
* 112639604: aminopeptidase N-like [K11140; EC 3.4.11.2]
* 112639605: aminopeptidase N-like [K11140; EC 3.4.11.2]
* 112639608: aminopeptidase N-like [K11140; EC 3.4.11.2]
* 112639624: aminopeptidase N-like [K11140; EC 3.4.11.2]
* 112639625: aminopeptidase N-like [K11140; EC 3.4.11.2]
* 112639806: aminopeptidase N-like isoform X1 [K11140; EC 3.4.11.2]
* 112639929: aminopeptidase N-like [K11140; EC 3.4.11.2]
* 112639930: aminopeptidase N-like [K11140; EC 3.4.11.2]
* 112639933: aminopeptidase N-like [K11140; EC 3.4.11.2]
* Alp12 (105249422): alkaline phosphatase [K01077; EC 3.1.3.1]
* 105250436: alkaline phosphatase 4 isoform X1 [K01077; EC 3.1.3.1]
* 105254371: alkaline phosphatase [K01077; EC 3.1.3.1]

[Compounds on the reference map, across all species]
1-Phosphatidyl-1D-myo-inositol 3-phosphate

Name of this pathway: Phagosome - Camponotus floridanus (Florida carpenter ant)
KEGG pathway cfo04145
Class: Cellular Processes > Transport and catabolism

Phagocytosis is the process of taking in relatively large particles by a cell, and is a central mechanism in the tissue remodeling, inflammation, and defense against infectious agents. A phagosome is formed when the specific receptors on the phagocyte surface recognize ligands on the particle surface. After formation, nascent phagosomes progressively acquire digestive characteristics. This maturation of phagosomes involves regulated interaction with the other membrane organelles, including recycling endosomes, late endosomes and lysosomes. The fusion of phagosomes and lysosomes releases toxic products that kill most bacteria and degrade them into fragments. However, some bacteria have strategies to escape the bactericidal mechanisms associated with phagocytosis and survive within host phagocytes.

[Related pathways]
* Lysosome; Endocytosis
